Chromatin organisation > histone chaperone activities > histone chaperone (NRP)
Trifolium pratense, MapMan bin assignment (PLAZA 5.0)

Identifier: 12.2.7
Parent bin: Chromatin organisation > histone chaperone activities

Genes assigned to this bin (5):
- TPR.G11820
- TPR.G34735
- TPR.G15257
- TPR.G26870
- TPR.G26864
